Tetrahydrofolate biosynthesis in Miscanthus lutarioriparius

Class: Cofactor biosynthesis. Proteins placed by automatic annotation (unreviewed entries).

Sub-pathway: 2-amino-4-hydroxy-6-hydroxymethyl-7,8-dihydropteridine diphosphate from 7,8-dihydroneopterin triphosphate
Step 3 of 4: dihydroneopterin aldolase (EC 4.1.2.25). Genes: NCGR_LOCUS12070 (A0A811N4R0), NCGR_LOCUS29961 (A0A811PR58)
  7,8-dihydroneopterin = 6-hydroxymethyl-7,8-dihydropterin + glycolaldehyde [RHEA:10540]

Sub-pathway: 4-aminobenzoate from chorismate
Step 1 of 2: aminodeoxychorismate synthase (EC 2.6.1.85). Genes: NCGR_LOCUS59635 (A0A811RZR8), NCGR_LOCUS59678 (A0A811S2H2), NCGR_LOCUS62557 (A0A811S7F8)
  chorismate + L-glutamine = 4-amino-4-deoxychorismate + L-glutamate [RHEA:11672]

Sub-pathway: 7,8-dihydrofolate from 2-amino-4-hydroxy-6-hydroxymethyl-7,8-dihydropteridine diphosphate and 4-aminobenzoate
Step 1 of 2: dihydropteroate synthase (EC 2.5.1.15); 2-amino-4-hydroxy-6-hydroxymethyldihydropteridine diphosphokinase (EC 2.7.6.3). Genes: NCGR_LOCUS21614 (A0A811NY12), NCGR_LOCUS25840 (A0A811P1P5)
  (7,8-dihydropterin-6-yl)methyl diphosphate + 4-aminobenzoate = 7,8-dihydropteroate + diphosphate [RHEA:19949]
  6-hydroxymethyl-7,8-dihydropterin + ATP = (7,8-dihydropterin-6-yl)methyl diphosphate + AMP + H(+) [RHEA:11412]

Sub-pathway: 5,6,7,8-tetrahydrofolate from 7,8-dihydrofolate
Step 1 of 1: dihydrofolate reductase (EC 1.5.1.3); thymidylate synthase (EC 2.1.1.45). Genes: NCGR_LOCUS40583 (A0A811QCT7), NCGR_LOCUS37567 (A0A811QCX8), NCGR_LOCUS40590 (A0A811QLM7), NCGR_LOCUS51917 (A0A811RF50), NCGR_LOCUS52004 (A0A811RFS7), NCGR_LOCUS54056 (A0A811RL77), NCGR_LOCUS67437 (A0A811SKK5)
  (6S)-5,6,7,8-tetrahydrofolate + NADP(+) = 7,8-dihydrofolate + NADPH + H(+) [RHEA:15009]
  dUMP + (6R)-5,10-methylene-5,6,7,8-tetrahydrofolate = 7,8-dihydrofolate + dTMP [RHEA:12104]
